A KEGG organism pathway
Organism: Nocardioides okcheonensis (Prokaryotes > Bacteria > Actinomycetota > Nocardioides)
Projected from a reference pathway through KEGG orthologs, so not all of it need apply to this organism.

Genes
nth (LN652_14880): endonuclease III [K10773; EC 3.2.2.-, 4.2.99.18]
LN652_16910: uracil-DNA glycosylase [K03648; EC 3.2.2.27]
LN652_15840: A/G-specific adenine glycosylase [K03575; EC 3.2.2.31]
LN652_03325: DNA-3-methyladenine glycosylase [K03652; EC 3.2.2.21]
mutM (LN652_05965): bifunctional DNA-formamidopyrimidine glycosylase/DNA-(apurinic or apyrimidinic site) lyase [K10563; EC 3.2.2.23, 4.2.99.18]
LN652_13540: Fpg/Nei family DNA glycosylase [K10563; EC 3.2.2.23, 4.2.99.18]
LN652_00685: Fpg/Nei family DNA glycosylase [K05522; EC 3.2.2.-, 4.2.99.18]
LN652_02175: Fpg/Nei family DNA glycosylase [K05522; EC 3.2.2.-, 4.2.99.18]
LN652_06990: Fpg/Nei family DNA glycosylase [K05522; EC 3.2.2.-, 4.2.99.18]
LN652_18450: hypothetical protein [K05522; EC 3.2.2.-, 4.2.99.18]
LN652_06075: helix-turn-helix domain-containing protein [K13529; EC 3.2.2.21]
LN652_16405: DNA-3-methyladenine glycosylase I [K01246; EC 3.2.2.20]
LN652_17225: mismatch-specific DNA-glycosylase [K03649; EC 3.2.2.28]
LN652_08775: uracil-DNA glycosylase [K21929; EC 3.2.2.27]
LN652_08170: exodeoxyribonuclease III [K01142; EC 3.1.11.2]
LN652_13000: deoxyribonuclease IV [K01151; EC 3.1.21.2]
polA (LN652_01115): DNA polymerase I [K02335; EC 2.7.7.7]
ligA (LN652_06595): NAD-dependent DNA ligase LigA [K01972; EC 6.5.1.2]

This pathway is Base excision repair - Nocardioides okcheonensis.
KEGG pathway noq03410
Class: Genetic Information Processing > Replication and repair
